Tricarboxylic acid cycle in Chryseobacterium glaciei

Class: Carbohydrate metabolism. Proteins placed by automatic annotation (unreviewed entries).

Sub-pathway: (S)-malate from fumarate
Step 1 of 1: fumarate hydratase (EC 4.2.1.2). Genes: fumC (A0O34_10210, A0A172XV65)
  (S)-malate = fumarate + H2O [RHEA:12460]

Sub-pathway: oxaloacetate from (S)-malate (quinone route)
Step 1 of 1: malate dehydrogenase (quinone) (EC 1.1.5.4). Genes: mqo (A0O34_04505, A0A172XS69)
  (S)-malate + a quinone = a quinol + oxaloacetate [RHEA:46012]

Sub-pathway: isocitrate from oxaloacetate
Step 1 of 2: citrate synthase (unknown stereospecificity) (EC 2.3.3.16); citrate (Si)-synthase (EC 2.3.3.1). Genes: gltA (A0O34_06645, A0A172XTD2)
  oxaloacetate + acetyl-CoA + H2O = citrate + CoA + H(+) [RHEA:16845]
Step 2 of 2: aconitate hydratase (EC 4.2.1.3). Genes: A0O34_10655 (A0A172XVA1)
  citrate = D-threo-isocitrate [RHEA:10336]

Sub-pathway: succinate from succinyl-CoA (ligase route)
Step 1 of 1: succinate--CoA ligase (ADP-forming) (EC 6.2.1.5); succinate--CoA ligase (GDP-forming) (EC 6.2.1.4). Genes: sucC (A0O34_12700, A0A172XWD1), sucD (A0O34_14160, A0A172XX14)
  succinate + ATP + CoA = succinyl-CoA + ADP + phosphate [RHEA:17661]
  GTP + succinate + CoA = succinyl-CoA + GDP + phosphate [RHEA:22120]
